AGORA2 Bacteroides uniformis ERR1204038: Terpenoid backbone biosynthesis
Organism: Bacteroides uniformis ERR1204038
13 reactions and 10 genes.

1. 1-deoxy-D-xylulose 5-phosphate synthase, EC 4.1.3.37
   Glyceraldehyde 3-phosphate + H+ + Pyruvate -> CO2 + 1-deoxy-D-xylulose 5-phosphate  (cytosol)
   Genes: ERR1204038.contigs.RAST.CDS.1802 or ERR1204038.contigs.RAST.CDS.2963

2. 1-deoxy-D-xylulose reductoisomerase, reversible, EC 1.1.1.267
   1-deoxy-D-xylulose 5-phosphate + H+ + NADPH <-> 2-C-methyl-D-erythritol 4-phosphate + NADP+  (cytosol)
   Genes: ERR1204038.contigs.RAST.CDS.2612

3. 2-C-methyl-D-erythritol 4-phosphate cytidylyltransferase, EC 2.7.7.60
   2-C-methyl-D-erythritol 4-phosphate + CTP + H+ -> 4-(cytidine 5-diphospho)-2-C-methyl-D-erythritol + Diphosphate  (cytosol)
   Genes: ERR1204038.contigs.RAST.CDS.3346 or ERR1204038.contigs.RAST.CDS.1630 or ERR1204038.contigs.RAST.CDS.1945

4. 4-(cytidine 5-diphospho)-2-C-methyl-D-erythritol kinase, EC 2.7.1.148
   4-(cytidine 5-diphospho)-2-C-methyl-D-erythritol + ATP -> 2-phospho-4-(cytidine 5-diphospho)-2-C-methyl-D-erythritol + ADP + H+  (cytosol)
   Genes: ERR1204038.contigs.RAST.CDS.3292

5. 2-C-methyl-D-erythritol 2,4-cyclodiphosphate synthase, EC 4.6.1.12
   2-phospho-4-(cytidine 5-diphospho)-2-C-methyl-D-erythritol -> 2-C-methyl-D-erythritol 2,4-cyclodiphosphate + CMP  (cytosol)
   Genes: ERR1204038.contigs.RAST.CDS.1580

6. 2C-methyl-D-erythritol 2,4 cyclodiphosphate dehydratase, EC 1.17.7.1
   2-C-methyl-D-erythritol 2,4-cyclodiphosphate + NADH -> 1-hydroxy-2-methyl-2-(E)-butenyl 4-diphosphate + H2O + NAD+  (cytosol)
   Genes: ERR1204038.contigs.RAST.CDS.1343

7. 1-hydroxy-2-methyl-2-(E)-butenyl 4-diphosphate reductase (dmpp), EC 1.17.1.2
   1-hydroxy-2-methyl-2-(E)-butenyl 4-diphosphate + H+ + NADH -> Dimethylallyl diphosphate + H2O + NAD+  (cytosol)
   Genes: ERR1204038.contigs.RAST.CDS.2541

8. 4-hydroxy-3-methylbut-2-enyl diphosphate reductase (NADP), reversible, EC 1.17.1.2
   1-hydroxy-2-methyl-2-(E)-butenyl 4-diphosphate + H+ + NADPH <-> Dimethylallyl diphosphate + H2O + NADP+  (cytosol)
   Genes: ERR1204038.contigs.RAST.CDS.2541

9. 1-hydroxy-2-methyl-2-(E)-butenyl 4-diphosphate reductase (ipdp), EC 1.17.1.2
   1-hydroxy-2-methyl-2-(E)-butenyl 4-diphosphate + H+ + NADH -> H2O + Isopentenyl diphosphate + NAD+  (cytosol)
   Genes: ERR1204038.contigs.RAST.CDS.2541

10. all-trans-Heptaprenyltransferase, EC 2.5.1.90
   all-trans-Heptaprenyl diphosphate + Isopentenyl diphosphate -> all-trans-Octaprenyl diphosphate + Diphosphate  (cytosol)

11. trans-hexaprenyltranstransferase, EC 2.5.1.30
   all-trans-Hexaprenyl diphosphate + Isopentenyl diphosphate -> all-trans-Heptaprenyl diphosphate + Diphosphate  (cytosol)

12. Hexaprenyl-pyrophosphate-synthase, EC 2.5.1.83
   Farnesyl diphosphate + 3 Isopentenyl diphosphate -> all-trans-Hexaprenyl diphosphate + 3 Diphosphate  (cytosol)

13. isopentenyl-diphosphateNAD(P)+ oxidoreductase, EC 1.17.1.2
   1-hydroxy-2-methyl-2-(E)-butenyl 4-diphosphate + H+ + NADPH -> H2O + Isopentenyl diphosphate + NADP+  (cytosol)
   Genes: ERR1204038.contigs.RAST.CDS.2541

Genes: ERR1204038.contigs.RAST.CDS.3292, ERR1204038.contigs.RAST.CDS.2541, ERR1204038.contigs.RAST.CDS.2612, ERR1204038.contigs.RAST.CDS.1802, ERR1204038.contigs.RAST.CDS.2963, ERR1204038.contigs.RAST.CDS.1343, ERR1204038.contigs.RAST.CDS.1580, ERR1204038.contigs.RAST.CDS.3346, ERR1204038.contigs.RAST.CDS.1630, ERR1204038.contigs.RAST.CDS.1945